Organism: Zostera marina. Proteins placed by automatic annotation (unreviewed entries).

Sub-pathway: UDP-alpha-D-xylose from UDP-alpha-D-glucuronate
Step 1 of 1: UDP-glucuronate decarboxylase (EC 4.1.1.35). Genes: ZOSMA_164G00420 (A0A0K9PTS7), ZOSMA_118G00110 (A0A0K9Q1U4)
  UDP-alpha-D-glucuronate + H(+) = UDP-alpha-D-xylose + CO2 [RHEA:23916]

Not placed at a step:
Other members. Genes: ZOSMA_26G00880 (A0A0K9PEE6), ZOSMA_183G00040 (A0A0K9PSR9)

Pathway: UDP-alpha-D-xylose biosynthesis (nucleotide-sugar biosynthesis) in Zostera marina.
